germacrene biosynthesis

Organism: Zea mays Oh43
Source: MaizeGDB_E2P2_Oh43 E2P2 pathway table (computationally predicted pathway/genome database)

Reaction steps:
1. (2E,6E)-farnesyl diphosphate => (E,E)-germacrene B + diphosphate (EC 4.2.3.71; RXN-8553)
   enzyme: (E,E)-germacrene B synthase, encoded by Zm00039ab090220
2. (2E,6E)-farnesyl diphosphate => germacrene C + diphosphate (EC 4.2.3.60; RXN-8561)
   no enzyme is linked to this step in the database
3. (2E,6E)-farnesyl diphosphate => (-)-germacrene D + diphosphate (EC 4.2.3.75; RXN-8562)
   no enzyme is linked to this step in the database
4. (2E,6E)-farnesyl diphosphate => (+)-germacrene D + diphosphate (EC 4.2.3.77; RXN-8939)
   enzyme: (+)-germacrene D synthase, encoded by Zm00039ab090220
5. (2E,6E)-farnesyl diphosphate => (+)-(R)-germacrene-A + diphosphate (EC 4.2.3.23; RXN-11527)
   no enzyme is linked to this step in the database

Genes (1): Zm00039ab090220

Identifier: PWY-5733
Synonyms: germacrene pathway
Pathway class: Sesquiterpenoid Biosynthesis
Linked pathways: germacrene A -> costunolide biosynthesis I; (2E,6E)-farnesyl diphosphate -> trans, trans-farnesyl diphosphate biosynthesis
Expected taxonomic range: Magnoliopsida
Expected taxonomic range: Magnoliopsida
References: PMID 14756770, 16839518, 9701594, 12127586, 9482865, 12031443

Summary (from the reference record of this pathway):
Germacrenes are the bitter sesquiterpene olefins produced by a number of plants as compounds that possess antifeedant, antimicrobial and insecticidal properties and they are also insect pheromones. There are 4 known types of germacrenes, germacrene A, (E,E)-germacrene B, germacrene C, (-)-germacrene D, which are unstable due to their susceptibility to proton-induced cyclization towards α-selinen and β-selinene [PMID 9701594]. Most of these compounds can exist as enantiomers. germacrene A is postulated to be an intermediate bound to sesquiterpene cyclase in biosynthesis of patchoulol, aristolochene, capsidiol and vetispiradiene. (-)-germacrene D role in insect response studies shows that, the insect neurons targetting this compound, is highly selective for it amongst a host of similar compounds and conveys the significance of compounds as biological signals to the insects. Germacrene synthases, the specific sesquiterpene synthase that cyclizes (2E,6E)-farnesyl diphosphate into germacrenes have been isolated from a number of plants including, Solidago canadensis [PMID 12127586], Solanum lycopersicum [PMID 9482865], Lactuca sativa [PMID 12031443] and others. The enantiomeric-specific synthases produce different enantiomeric products [PMID 16839518]. The biosynthesis of these compounds involves stereoselective oxidizing enzymes that might be useful as catalysts in organic syntheses [PMID 9701594]. Active site modification and mutagenesis studies show that subtle changes in the active site residues are necessary for carrying out the synthesis of enantiomeric germacrenes [PMID 12127586].
